EMBL GEMs Desulfovibrio gigas DSM 1382 ATCC 19364: Exchange and demand reactions
Organism: Desulfovibrio gigas DSM 1382 ATCC 19364
119 reactions.

Boundary reactions, extracellular space, both ways: D-Glucose; H2O; H+; 2-Phosphoglycolate; L-Leucine; 3-Methylbutanoic acid; 3-Oxoadipate; 4-Hydroxy-benzyl alcohol; 4-Hydroxybenzoate; L-Alanine; Chloride; L-alanine-D-glutamate-meso-2,6-diaminoheptanedioate-D-alanine; Acetaldehyde; Acetate; Phosphate; O-Acetyl-L-serine; Adenosine; Ammonium; 2-Oxoglutarate; D-Alanine; L-Glutamine; L-Threonine; L-Arginine; Cys-Gly; Maltose; N-Acetyl-D-glucosamine(anhydrous)N-Acetylmuramic acid; Fe3+; Arsenite; Arsenate; Potassium; L-Proline; Methanol; Butyrate (n-C4:0); Benzoate; Calcium; Citrate; Magnesium; Mn2+; Co2+; Zinc; Succinate; Formate; CO2; P-Cresol; Cu2+; O2; L-Glutamate; Cytidine; Deoxyadenosine; Deoxycytidine; Dihydroxyacetone; D-Lactate; Dimethyl sulfide; Dimethyl sulfoxide; Deoxyuridine; Octadecanoate (n-C18:0); Tetradecanoate (n-C14:0); Ethanol; H2; Fe2+; D-Fructose; Sn-Glycero-3-phosphoethanolamine; Glycerophosphoglycerol; Reduced glutathione; D-Glucuronate; Glycine betaine; Glycerol; 4-Amino-4-deoxy-L-arabinose modified core oligosaccharide lipid A (G. metallireducens, variant 1); Guanine; Hydrogen sulfide; 4-Hydroxyphenylacetate; Hypoxanthine; L-Isoleucine; Myo-Inositol; KDO(2)-lipid IV(A); KDO(2)-lipid (A); Two linked disacharide pentapeptide murein units (uncrosslinked, middle of chain); Two disacharide linked murein units, pentapeptide crosslinked tetrapeptide (A2pm->D-ala) (middle of chain); Three disacharide linked murein units (pentapeptide crosslinked tetrapeptide (A2pm->D-ala) tetrapeptide corsslinked tetrapeptide (A2pm->D-ala)) (middle of chain); Two disacharide linked murein units, tetrapeptide corsslinked tetrapeptide (A2pm->D-ala) (middle of chain); Three disacharide linked murein units (tetrapeptide crosslinked tetrapeptide (A2pm->D-ala) & tetrapeptide corsslinked tetrapeptide (A2pm->D-ala)) (middle of chain); Two linked disacharide pentapeptide and tetrapeptide murein units (uncrosslinked, middle of chain); Two linked disacharide tetrapeptide murein units (uncrosslinked, middle of chain); Two linked disacharide tetrapeptide and tripeptide murein units (uncrosslinked, middle of chain); Two linked disacharide pentapeptide and tripeptide murein units (uncrosslinked, middle of chain); Molybdate; Nitrite; Nitrate; Nitric oxide; Uridine; (O16 antigen)x4 core oligosaccharide lipid A; Phenylacetic acid; Phthiocerol dimycocerosate A (Mtb); Propionate (n-C3:0); 1-Propanol; L-Prolinylglycine; Pyruvate; Sulfate; Urate; L-Valine; Spermidine; D-Ribose; Sulfite; Sulfur; L-tartrate; Thiamin; Thymidine; Toluene; Trehalose; Thiosulfate; Tetradecenoate (n-C14:1); Undecaprenyl phosphate; Uracil.
Boundary reactions, cytosol, leaves the system: 2-Octaprenyl-6-hydroxyphenol; 4-Hydroxy-benzyl alcohol; 5'-deoxyribose; Bis-molybdopterin guanine dinucleotide; Lipoate (protein bound); Siroheme.